A KEGG organism pathway
Organism: Mycolicibacterium flavescens (Prokaryotes > Bacteria > Actinomycetota > Mycolicibacterium)
Derived from the reference map by orthology, which does not show that the pathway is active here.

Reaction sequence 1:
1) Nitrate => Nitrite. Nitrite + Acceptor + H2O <=> Nitrate + Reduced acceptor (R00798, EC 1.7.99.-). Catalysed by nitrate reductase / nitrite oxidoreductase, alpha subunit: narG (NCTC10271_00999); nitrate reductase / nitrite oxidoreductase, beta subunit: narY (NCTC10271_00998); nitrate reductase gamma subunit: narX_1 (NCTC10271_00996). Alternatively: Nitrate + Hydroquinone <=> Nitrite + Quinone + H2O (R09497, EC 1.7.5.1). Catalysed by nitrate reductase / nitrite oxidoreductase, alpha subunit: narG; nitrate reductase / nitrite oxidoreductase, beta subunit: narY; nitrate reductase gamma subunit: narX_1.
2) Nitrite => Ammonia. Ammonia + 3 NAD+ + 2 H2O <=> Nitrite + 3 NADH + 3 H+ (R00787, EC 1.7.1.15). Catalysed by nitrite reductase (NADH) large subunit: rubB (NCTC10271_04851); nitrite reductase (NADH) small subunit: nirD (NCTC10271_04850).

Further reactions:
Ammonia => L-Glutamine. ATP + L-Glutamate + Ammonia <=> ADP + Orthophosphate + L-Glutamine (R00253, EC 6.3.1.2). Catalysed by glutamine synthetase: glnA_1 (NCTC10271_01962), glnA_2 (NCTC10271_01968), glnA_3 (NCTC10271_03234).
L-Glutamate <=> Ammonia. L-Glutamate + NAD+ + H2O <=> 2-Oxoglutarate + Ammonia + NADH + H+ (R00243, EC 1.4.1.2). Catalysed by glutamate dehydrogenase: gdhB_1 (NCTC10271_01655).
L-Glutamate <=> Ammonia. L-Glutamate + NADP+ + H2O <=> 2-Oxoglutarate + Ammonia + NADPH + H+ (R00248, EC 1.4.1.13, 1.4.1.4). Catalysed by glutamate dehydrogenase (NADP+): gdhA (NCTC10271_00953); glutamate synthase (NADPH) large chain: gltB_1 (NCTC10271_00149), gltB_2 (NCTC10271_02748); glutamate synthase (NADPH) small chain: gltD_1 (NCTC10271_00150), gltD_2 (NCTC10271_02747).
L-Glutamine => L-Glutamate. 2 L-Glutamate + NADP+ <=> L-Glutamine + 2-Oxoglutarate + NADPH + H+ (R00114, EC 1.4.1.13). Catalysed by glutamate synthase (NADPH) large chain: gltB_1, gltB_2; glutamate synthase (NADPH) small chain: gltD_1, gltD_2.
CO2 => HCO3-. HCO3- + H+ <=> CO2 + H2O (R10092, EC 4.2.1.1). Catalysed by carbonic anhydrase: NCTC10271_00434, NCTC10271_01314.
HCO3- + Cyanate => Carbamate. Cyanate + H+ + HCO3- <=> CO2 + Carbamate (R03546, EC 4.2.1.104). Catalysed by cyanate lyase: cynS (NCTC10271_01027).
2-Nitropropane => Nitrite. Ethylnitronate + Oxygen + Reduced FMN <=> Acetaldehyde + Nitrite + FMN + H2O (R00025, EC 1.13.12.16). Catalysed by nitronate monooxygenase: NCTC10271_01323, NCTC10271_03951.

Other genes on the map:
narK2 (NCTC10271_01000): major facilitator transporter [K02575]
narK (NCTC10271_02049): nitrate/nitrite transporter [K02575]

This pathway is Nitrogen metabolism - Mycolicibacterium flavescens.
KEGG pathway mflv00910
Class: Metabolism > Energy metabolism

The biological process of the nitrogen cycle is a complex interplay among different microorganisms catalyzing different reactions, where nitrogen is found in various oxidation states ranging from +5 in nitrate to -3 in ammonia. The core nitrogen cycle involves four reduction pathways and two oxidation pathways. Nitrogen fixation is the process of reducing atmospheric molecular nitrogen to ammonia, a biologically useful reduced form incorporated into amino acids and other vital compounds. The ability of fixing atmospheric nitrogen by the nitrogenase enzyme complex is present in restricted prokaryotes (diazotrophs). The other reduction pathways are assimilatory nitrate reduction and dissimilatory nitrate reduction both for conversion to ammonia, and denitrification. Denitrification is a respiration in which nitrate or nitrite is reduced as a terminal electron acceptor under low oxygen or anoxic conditions, producing gaseous nitrogen compounds (N2, NO and N2O) to the atmosphere. The two oxidation pathways are nitrification and anaerobic ammonium oxidation (anammox). Nitrification is the oxidation of ammonia (NH3) with oxygen into nitrite followed by the oxidation of nitrite into nitrate. The first step is performed by ammonia-oxidizing microorganisms (e.g., Nitrosomonas and Nitrosococcus) and the second step by nitrite-oxidizing microorganisms (e.g., Nitrobacter). Anammox is a biochemical process of oxidizing ammonium (NH4+) into dinitrogen gas (N2) using nitrite as an electron acceptor. It occurs in the anammoxosome, a membrane bound compartment inside the cytoplasm, of anammox bacteria (e.g., Planctomycetes).

Modules complete in this genome:
Dissimilatory nitrate reduction, nitrate => ammonia (M00530)
